MapMan bin: Phytohormone action > cytokinin > biosynthesis > adenylate isopentenyltransferase
Species: Brassica napus
Database: MapMan bin assignment (PLAZA 5.0)
Identifier: 11.4.1.1
Parent bin: Phytohormone action > cytokinin > biosynthesis

Genes assigned to this bin (21):
A01p31430, A01p35370, A02p05170, A02p15010, A03p41090, A03p67710, A04p00280, A07p08770, A07p32010, A09p54920, A10p20650, C01p40060, C01p44880, C02p10260, C02p24640, C03p50180, C04p30110, C06p37600, C07p13600, C08p37830, C09p57440
